Alpha-glycerophosphate cycle in Pieris macdunnoughi

Class: Phospholipid metabolism. Proteins placed by automatic annotation (unreviewed entries).

Member: glycerol-3-phosphate dehydrogenase (NAD(+)) (EC 1.1.1.8). Genes: PMACD_LOCUS4316 (A0A821Q097)
  sn-glycerol 3-phosphate + NAD(+) = dihydroxyacetone phosphate + NADH + H(+) [RHEA:11092]
